Glycogen biosynthesis in Hanamia caeni

Class: Glycan biosynthesis. Proteins placed by automatic annotation (unreviewed entries).

Member: starch synthase (EC 2.4.1.21). Genes: glgA (EFY79_10195, A0A3M9NFX6)
  [(1->4)-alpha-D-glucosyl](n) + ADP-alpha-D-glucose = [(1->4)-alpha-D-glucosyl](n+1) + ADP + H(+) [RHEA:18189]
Other members. Genes: glgB (EFY79_09910, A0A3M9NHE8)
